L-lysine biosynthesis via DAP pathway in Syntrophomonas zehnderi OL-4

Class: Amino-acid biosynthesis. Proteins placed by automatic annotation (unreviewed entries).

Sub-pathway: (S)-tetrahydrodipicolinate from L-aspartate
Step 1 of 4: aspartate kinase (EC 2.7.2.4). Genes: 780 (A0A0E3W2U2), 1806 (A0A0E4GB56)
  L-aspartate + ATP = 4-phospho-L-aspartate + ADP [RHEA:23776]
Step 2 of 4: aspartate-semialdehyde dehydrogenase (EC 1.2.1.11). Genes: asd (1805, A0A0E3W3E2)
  L-aspartate 4-semialdehyde + phosphate + NADP(+) = 4-phospho-L-aspartate + NADPH + H(+) [RHEA:24284]
Step 3 of 4: 4-hydroxy-tetrahydrodipicolinate synthase (EC 4.3.3.7). Genes: dapA (1807, A0A0E4GBN2)
  L-aspartate 4-semialdehyde + pyruvate = (2S,4S)-4-hydroxy-2,3,4,5-tetrahydrodipicolinate + H2O + H(+) [RHEA:34171]
Step 4 of 4: 4-hydroxy-tetrahydrodipicolinate reductase (EC 1.17.1.8). Genes: dapB (1802, A0A0E4C8Z8)
  (S)-2,3,4,5-tetrahydrodipicolinate + NAD(+) + H2O = (2S,4S)-4-hydroxy-2,3,4,5-tetrahydrodipicolinate + NADH + H(+) [RHEA:35323]
  (S)-2,3,4,5-tetrahydrodipicolinate + NADP(+) + H2O = (2S,4S)-4-hydroxy-2,3,4,5-tetrahydrodipicolinate + NADPH + H(+) [RHEA:35331]

Sub-pathway: DL-2,6-diaminopimelate from (S)-tetrahydrodipicolinate
Step 1 of 1: diaminopimelate dehydrogenase (EC 1.4.1.16). Genes: 1200 (A0A0E4GAE1)
  meso-2,6-diaminopimelate + NADP(+) + H2O = (S)-2-amino-6-oxoheptanedioate + NH4(+) + NADPH + H(+) [RHEA:13561]

Sub-pathway: DL-2,6-diaminopimelate from LL-2,6-diaminopimelate
Step 1 of 1: diaminopimelate epimerase (EC 5.1.1.7). Genes: dapF (1831, A0A0E4GE67)
  (2S,6S)-2,6-diaminopimelate = meso-2,6-diaminopimelate [RHEA:15393]

Sub-pathway: L-lysine from DL-2,6-diaminopimelate
Step 1 of 1: diaminopimelate decarboxylase (EC 4.1.1.20). Genes: lysA (875, A0A0E4C855)
  meso-2,6-diaminopimelate + H(+) = L-lysine + CO2 [RHEA:15101]
